diphthamide biosynthesis II (eukaryotes)

Organism: Chromochloris zofingiensis
Source: CzofingiensisCyc enzyme list, placed on PMN pathways by enzyme name (computationally predicted pathway/genome database)

Identifier: PWY-7546
Pathway class: Diphthamide Biosynthesis
Evidence in the reference record: computational

Reactions in order:
1. S-adenosyl-L-methionine + an L-histidine-[translation elongation factor 2] => a 2-[(3S)-3-amino-3-carboxypropyl]-L-histidine-[translation elongation factor 2] + S-methyl-5'-thioadenosine + H+ (EC 2.5.1.108; RXN-11371)
   enzyme: 2-(3-amino-3-carboxypropyl)histidine synthase, encoded by Cz14g21010, Cz07g06120
2. 4 S-adenosyl-L-methionine + a 2-[(3S)-3-amino-3-carboxypropyl]-L-histidine-[translation elongation factor 2] => a diphthine methyl ester-[translation elongation factor 2] + 4 S-adenosyl-L-homocysteine + 3 H+ (EC 2.1.1.314; RXN-15775)
   enzyme: diphthine synthase, encoded by Cz14g19120, Cz14g19130
3. a diphthine methyl ester-[translation elongation factor 2] + H2O => a diphthine-[translation elongation factor 2] + methanol + H+ (EC 3.1.1.97; RXN-15776)
   enzyme: methylated diphthine methylhydrolase, encoded by Cz05g26080
4. a diphthine-[translation elongation factor 2] + ammonium + ATP => H+ + a diphthamide-[translation elongation factor 2] + AMP + diphosphate (EC 6.3.1.14; DIPHTINE--AMMONIA-LIGASE-RXN)
   no enzyme is linked to this step in the database

Genes (5): Cz14g21010, Cz07g06120, Cz14g19120, Cz14g19130, Cz05g26080
